Organism: Ploceus nigricollis. Proteins placed by automatic annotation (unreviewed entries).

Sub-pathway: succinyl-CoA from propanoyl-CoA
Step 1 of 3: propionyl-CoA carboxylase (EC 6.4.1.3). Genes: Pcca (PLONIG_R02299, A0A7L0YDM1)
  propanoyl-CoA + hydrogencarbonate + ATP = (S)-methylmalonyl-CoA + ADP + phosphate + H(+) [RHEA:23720]
  butanoyl-CoA + hydrogencarbonate + ATP = (2S)-ethylmalonyl-CoA + ADP + phosphate + H(+) [RHEA:59520]

Pathway: propanoyl-CoA degradation (metabolic intermediate metabolism) in Ploceus nigricollis.
